# Vibrio parahaemolyticus Vb0624

Carbohydrate-active enzymes of this genome, by CAZy family (locus or protein name [GenBank protein]).
Taxonomy ID: 670
Lineage: cellular organisms; Bacteria; Pseudomonadati; Pseudomonadota; Gammaproteobacteria; Vibrionales; Vibrionaceae; Vibrio; Vibrio harveyi group
Glycoside Hydrolases (GH) in 55 proteins; GlycosylTransferases (GT) in 36 proteins; Polysaccharide Lyases (PL) in 2 proteins; Carbohydrate Esterases (CE) in 3 proteins; Auxiliary Activitys (AA) in 2 proteins; Carbohydrate-Binding Modules (CBM) in 21 proteins

GH1
  FKM99_07745 (AscB) [QDG83474.1]
GH2
  FKM99_21965 (EbgA) [QDG86110.1]
  FKM99_06825 [QDG83300.1]
GH3
  FKM99_11460 (NagZ) [QDG84219.1]
GH4
  FKM99_23700 [QDG86415.1]
  FKM99_00315 [QDG82074.1]
GH5
  FKM99_21925 [QDG86103.1]
GH8
  FKM99_13050 (BcsZ) [QDG84496.1]
GH9
  FKM99_22815 [QDG86267.1]
GH13
  FKM99_08700 [QDG83701.1]
  FKM99_00595 [QDG82127.1]
  FKM99_12445 (TreC) [QDG84397.1]
  FKM99_03790 (AmyS) [QDG82733.1]
  FKM99_01120 [QDG83646.1]
  FKM99_02340 [QDG82463.1]
  FKM99_01000 [QDG82207.1]
GH18
  FKM99_05990 [QDG83147.1]
GH18+CBM5
  FKM99_08410 [QDG83596.1]
GH19+CBM5
  FKM99_11880 [QDG84292.1]
GH20
  FKM99_22825 [QDG86269.1]
  FKM99_12760 [QDG84441.1]
GH23
  FKM99_22070 [QDG86130.1]
  FKM99_23565 (MltC) [QDG86409.1]
  FKM99_11495 (SltY) [QDG84226.1]
  FKM99_11520 [QDG84231.1]
  FKM99_12215 (MltF) [QDG84351.1]
  FKM99_07335 [QDG83395.1]
GH23+CBM50+CBM50+CBM50
  FKM99_21420 [QDG86005.1]
GH36
  FKM99_19875 [QDG85713.1]
GH42
  FKM99_18550 [QDG85464.1]
GH53
  FKM99_18585 [QDG85471.1]
  FKM99_18555 [QDG85465.1]
GH63
  FKM99_08175 [QDG83550.1]
GH73
  FKM99_12910 (FlgJ) [QDG84468.1]
GH77
  FKM99_00705 (MalQ) [QDG82148.1]
GH92
  FKM99_07145 [QDG83359.1]
  FKM99_07140 [QDG83358.1]
  FKM99_07135 [QDG83357.1]
  FKM99_07130 [QDG83356.1]
GH94
  FKM99_22830 [QDG86270.1]
GH102
  FKM99_21785 (MltA) [QDG86075.1]
GH103
  FKM99_21230 [QDG85969.1]
GH154
  FKM99_09865 [QDG83917.1]
GHnc
  FKM99_22205 [QDG86157.1]
  FKM99_23090 [QDG86320.1]
  FKM99_17550 [QDG85274.1]
  FKM99_21100 [QDG85946.1]
  FKM99_14700 (MltG) [QDG84806.1]
  FKM99_12490 [QDG84406.1]
GT1
  FKM99_10465 [QDG84034.1]
GT2
  FKM99_21155 [QDG85956.1]
  FKM99_17190 [QDG85209.1]
  FKM99_09675 [QDG83879.1]
  FKM99_09835 [QDG83911.1]
  FKM99_13040 (BcsA) [QDG84494.1]
  FKM99_09720 [QDG83888.1]
  FKM99_14845 [QDG84834.1]
  FKM99_09870 [QDG83918.1]
  FKM99_09670 [QDG83878.1]
GT4
  FKM99_17230 [QDG85216.1]
  FKM99_17225 [QDG85215.1]
  FKM99_17235 [QDG85217.1]
  FKM99_17195 [QDG85210.1]
  FKM99_02020 [QDG82403.1]
  FKM99_09900 [QDG83924.1]
  FKM99_09885 [QDG83921.1]
  FKM99_02035 [QDG82406.1]
  FKM99_09880 [QDG83920.1]
  FKM99_09820 [QDG83908.1]
GT5
  FKM99_20480 (GlgA) [QDG85829.1]
GT9
  FKM99_09680 [QDG83880.1]
  FKM99_09750 (WaaF) [QDG83894.1]
GT25
  FKM99_09755 [QDG83895.1]
GT28
  FKM99_11025 (MurG) [QDG84139.1]
GT30
  FKM99_09745 [QDG83893.1]
GT35
  FKM99_00700 [QDG82147.1]
GT51
  FKM99_22880 (MrcB) [QDG86280.1]
  FKM99_24655 [QDG86576.1]
  FKM99_00995 (MtgA) [QDG82206.1]
GT119
  FKM99_11020 (FtsW) [QDG84138.1]
  FKM99_12495 (RodA) [QDG84407.1]
  FKM99_08615 (RodA) [QDG83636.1]
GT121
  FKM99_17215 [QDG86993.1]
GT124
  FKM99_09875 [QDG83919.1]
GTnc
  FKM99_17210 [QDG85213.1]
PL9
  FKM99_08255 [QDG83566.1]
PL22
  FKM99_08245 [QDG83564.1]
CE4+CBM12+CBM12
  FKM99_23720 (CoD) [QDG86419.1]
CE9
  FKM99_13170 (NagA) [QDG84519.1]
CE11
  FKM99_11050 (LpxC) [QDG84144.1]
AA10+CBM5
  FKM99_08225 [QDG83560.1]
AA10+CBM73
  FKM99_01095 (GbpA) [QDG82226.1]
CBM5+CBM5+CBM5+CBM5+CBM5
  FKM99_04805 [QDG82922.1]
CBM5+CBM73
  FKM99_17915 [QDG85343.1]
CBM5+CBM73+GH18
  FKM99_21625 [QDG86043.1]
CBM5+GH18+CBM5
  FKM99_04505 [QDG82865.1]
CBM34+GH13
  FKM99_14550 (MalZ) [QDG84778.1]
CBM41+CBM48+GH13
  FKM99_00610 (PulA) [QDG82130.1]
CBM48+GH13
  FKM99_00710 (GlgB) [QDG82149.1]
  FKM99_00575 (GlgX) [QDG82123.1]
CBM50
  FKM99_26315 [QDG86842.1]
  FKM99_23185 [QDG86335.1]
CBM50+CBM50+CBM50
  FKM99_25000 [QDG86641.1]
CBM69
  FKM99_00590 [QDG82126.1]